Organism: Streptomyces bungoensis. Proteins placed by automatic annotation (unreviewed entries).

Sub-pathway: FAD from FMN
Step 1 of 1: FAD synthase (EC 2.7.7.2); riboflavin kinase (EC 2.7.1.26). Genes: AQJ66_35240 (A0A124I145)
  FMN + ATP + H(+) = FAD + diphosphate [RHEA:17237]
  riboflavin + ATP = FMN + ADP + H(+) [RHEA:14357]

Pathway: FAD biosynthesis (cofactor biosynthesis) in Streptomyces bungoensis.
